4-amino-4-deoxy-beta-L-arabinose-lipid A biosynthesis in secondary endosymbiont of Heteropsylla cubana

Class: Lipopolysaccharide metabolism. Proteins placed by automatic annotation (unreviewed entries).

Other members. Genes: arnT (A35E_00189, J3TYL9)
